Organism: Rhizoctonia solani AG-1 IA. Proteins placed by automatic annotation (unreviewed entries).

Other members. Genes: AG1IA_01332 (L8X357)

Pathway: biotin biosynthesis (cofactor biosynthesis) in Rhizoctonia solani AG-1 IA.
